Transport in Mycobacterium kansasii ATCC 12478
Subsystem of EMBL GEMs Mycobacterium kansasii ATCC 12478, a genome-scale metabolic model of Mycobacterium kansasii ATCC 12478. It holds 74 reactions and 57 genes.
The model file names no subsystems; reactions are grouped by the subsystem or pathway that their identifiers have in BiGG, VMH, KEGG or MetaCyc, so a group may be only a fragment of its pathway.

reaction | equation | compartment | EC | gene rule | PMID
2 Phosphoglycolate transport inout via proton symport | H+ [extracellular space] + 2-Phosphoglycolate [extracellular space] <=> 2-Phosphoglycolate [cytosol] + H+ [cytosol] | several | - | - | -
5 Methylthio D ribose transport inout via proton symport | 5-Methylthio-D-ribose [extracellular space] + H+ [extracellular space] <=> 5-Methylthio-D-ribose [cytosol] + H+ [cytosol] | several | - | - | -
ACYSBMNt | Acetyl-cystine-bimane [cytosol] <=> Acetyl-cystine-bimane [extracellular space] | several | - | - | -
L-arabinose transport via proton symport | L-Arabinose [extracellular space] + H+ [extracellular space] <=> L-Arabinose [cytosol] + H+ [cytosol] | several | - | WP_080674058.1 | -
L asparagine reversible transport via proton symport | L-Asparagine [extracellular space] + H+ [extracellular space] <=> L-Asparagine [cytosol] + H+ [cytosol] | several | - | MKAN_RS16630 [WP_036394650_1] | -
Beta Alanine transport in via proton symport | Beta-Alanine [extracellular space] + H+ [extracellular space] => Beta-Alanine [cytosol] + H+ [cytosol] | several | - | MKAN_RS17715 [WP_023370502_1] | -
BMNt | Bimane [cytosol] <=> Bimane [extracellular space] | several | - | - | -
Butanesulfonate transport via ABC system | ATP [cytosol] + H2O [cytosol] + Butanesulfonate [extracellular space] => ADP [cytosol] + H+ [cytosol] + Phosphate [cytosol] + Butanesulfonate [cytosol] | several | - | WP_023363448.1 and WP_023363450.1 and WP_079457954.1 | -
Calcium efflux  via ABC system | ATP [cytosol] + Calcium [cytosol] + H2O [cytosol] => ADP [cytosol] + H+ [cytosol] + Phosphate [cytosol] + Calcium [extracellular space] | several | 3.6.3, 3.6.3.8 | MKAN_RS14565 [WP_023369192_1] | -
Calcium transport inout via proton antiporter | Calcium [cytosol] + H+ [extracellular space] <=> H+ [cytosol] + Calcium [extracellular space] | several | - | MKAN_RS26615 [WP_023373629_1] | -
Cadmium transport out via ABC system | ATP [cytosol] + Cadmium [cytosol] + H2O [cytosol] => ADP [cytosol] + H+ [cytosol] + Phosphate [cytosol] + Cadmium [extracellular space] | several | 3.6.3.46 | ctpC [WP_036444227_1] | -
Oligo-cellulose (6) transport via ABC system | ATP [cytosol] + H2O [cytosol] + Cellulose (n=6 repeating units) [extracellular space] => ADP [cytosol] + H+ [cytosol] + Phosphate [cytosol] + Cellulose (n=6 repeating units) [cytosol] | several | - | - | -
Choline transport via ABC system | ATP [cytosol] + H2O [cytosol] + Choline [extracellular space] => ADP [cytosol] + Choline [cytosol] + H+ [cytosol] + Phosphate [cytosol] | several | - | MKAN_RS13200 [WP_023368799_1] and MKAN_RS13205 [WP_023368800_1] and MKAN_RS13210 [WP_023368801_1] and MKAN_RS13215 [WP_023368802_1] | -
Choline sulfate transport in via ABC system | ATP [cytosol] + H2O [cytosol] + Choline sulfate [extracellular space] => ADP [cytosol] + H+ [cytosol] + Phosphate [cytosol] + Choline sulfate [cytosol] | several | - | - | -
Cobalt (Co+2) transport via diffusion (extracellular to cytoplasm) | Co2+ [cytosol] <=> Co2+ [extracellular space] | several | - | corA [WP_023366438_1] | -
L-carnitine transport via ABC system | ATP [cytosol] + H2O [cytosol] + L-Carnitine [extracellular space] => ADP [cytosol] + L-Carnitine [cytosol] + H+ [cytosol] + Phosphate [cytosol] | several | - | MKAN_RS13200 [WP_023368799_1] and MKAN_RS13205 [WP_023368800_1] and MKAN_RS13210 [WP_023368801_1] and MKAN_RS13215 [WP_023368802_1] | -
Cys Gly transport in via symport | Cys-Gly [extracellular space] + H+ [extracellular space] => Cys-Gly [cytosol] + H+ [cytosol] | several | - | - | -
D-alanine transport via proton symport | D-Alanine [extracellular space] + H+ [extracellular space] <=> D-Alanine [cytosol] + H+ [cytosol] | several | - | MKAN_RS27185 [WP_023373871_1] | -
D-serine transport via proton symport | H+ [extracellular space] + D-Serine [extracellular space] <=> H+ [cytosol] + D-Serine [cytosol] | several | - | MKAN_RS27185 [WP_023373871_1] | -
Ethanesulfonate transport via ABC system | ATP [cytosol] + H2O [cytosol] + Ethanesulfonate [extracellular space] => ADP [cytosol] + H+ [cytosol] + Phosphate [cytosol] + Ethanesulfonate [cytosol] | several | - | WP_023363448.1 and WP_023363450.1 and WP_079457954.1 | -
Iron (II) transport via ABC system | ATP [cytosol] + H2O [cytosol] + Fe2+ [extracellular space] => ADP [cytosol] + Fe2+ [cytosol] + H+ [cytosol] + Phosphate [cytosol] | several | - | feoB [WP_023369701_1] or (WP_023369484.1 and MKAN_RS21015 [WP_036391198_1]) | -
Iron (III) transport via ABC system | ATP [cytosol] + H2O [cytosol] + Fe3+ [extracellular space] => ADP [cytosol] + Fe3+ [cytosol] + H+ [cytosol] + Phosphate [cytosol] | several | 3.6.3.30 | WP_023369484.1 and MKAN_RS21015 [WP_036391198_1] | -
Folate transport via proton simport | H+ [extracellular space] + Folate [extracellular space] <=> H+ [cytosol] + Folate [cytosol] | several | - | - | -
Formate transport in via proton symport | Formate [extracellular space] + H+ [extracellular space] => Formate [cytosol] + H+ [cytosol] | several | - | MKAN_RS01540 [WP_023364550_1] | -
D galactose transport in via proton symport | D-Galactose [extracellular space] + H+ [extracellular space] => D-Galactose [cytosol] + H+ [cytosol] | several | - | WP_023365365.1 or WP_080674058.1 or WP_080674103.1 | -
D-galacturonate transport via proton symport, reversible | D-Galacturonate [extracellular space] + H+ [extracellular space] <=> D-Galacturonate [cytosol] + H+ [cytosol] | several | - | MKAN_RS18735 [WP_023370914_1] or MKAN_RS22495 [WP_023372182_1] | -
D-glucose transport via ABC system | ATP [cytosol] + H2O [cytosol] + D-Glucose [extracellular space] => ADP [cytosol] + D-Glucose [cytosol] + H+ [cytosol] + Phosphate [cytosol] | several | 3.6.3.17 | MKAN_RS06585 [WP_023366440_1] and WP_023366442.1 and WP_080674206.1 | -
D-glucuronate transport via proton symport, reversible | D-Glucuronate [extracellular space] + H+ [extracellular space] <=> D-Glucuronate [cytosol] + H+ [cytosol] | several | - | MKAN_RS18735 [WP_023370914_1] or MKAN_RS22495 [WP_023372182_1] | -
Glucan transport via ATP transporter | ATP [cytosol] + H2O [cytosol] + Beta-1,3/1,4-glucan (Barley, n=6, Glc beta1->3,4 Glc) [extracellular space] => ADP [cytosol] + H+ [cytosol] + Phosphate [cytosol] + Beta-1,3/1,4-glucan (Barley, n=6, Glc beta1->3,4 Glc) [cytosol] | several | - | - | -
Glucan transport via ATP transporter | ATP [cytosol] + H2O [cytosol] + Beta-1,3/1,4-glucan (Barley, n=4, Glc beta1->3,4 Glc) [extracellular space] => ADP [cytosol] + H+ [cytosol] + Phosphate [cytosol] + Beta-1,3/1,4-glucan (Barley, n=4, Glc beta1->3,4 Glc) [cytosol] | several | - | - | -
Glycine betaine transport via ABC system | ATP [cytosol] + H2O [cytosol] + Glycine betaine [extracellular space] => ADP [cytosol] + Glycine betaine [cytosol] + H+ [cytosol] + Phosphate [cytosol] | several | - | MKAN_RS13200 [WP_023368799_1] and MKAN_RS13205 [WP_023368800_1] and MKAN_RS13210 [WP_023368801_1] and MKAN_RS13215 [WP_023368802_1] | -
Glycine betaine transport via proton symport, reversible | Glycine betaine [extracellular space] + H+ [extracellular space] <=> Glycine betaine [cytosol] + H+ [cytosol] | several | - | - | -
Sn-Glycerol 3-phosphate transport via ABC system | ATP [cytosol] + H2O [cytosol] + Glycerol 3-phosphate [extracellular space] => ADP [cytosol] + Glycerol 3-phosphate [cytosol] + H+ [cytosol] + Phosphate [cytosol] | several | 3.6.3.20 | MKAN_RS23695 [WP_023372425_1] and MKAN_RS23710 [WP_023372428_1] and MKAN_RS23705 [WP_036391355_1] and MKAN_RS23700 [WP_042312924_1] | -
Hexanesulfonate transport via ABC system | ATP [cytosol] + H2O [cytosol] + Hexanesulfonate [extracellular space] => ADP [cytosol] + H+ [cytosol] + Phosphate [cytosol] + Hexanesulfonate [cytosol] | several | - | WP_023363448.1 and WP_023363450.1 and WP_079457954.1 | -
L histidine reversible transport via proton symport | H+ [extracellular space] + L-Histidine [extracellular space] <=> H+ [cytosol] + L-Histidine [cytosol] | several | - | MKAN_RS17890 [WP_023370573_1] | -
Inositol transport in via proton symport | H+ [extracellular space] + Myo-Inositol [extracellular space] <=> H+ [cytosol] + Myo-Inositol [cytosol] | several | - | WP_080674058.1 | -
Isethionate transport via ABC system | ATP [cytosol] + H2O [cytosol] + Isethionate [extracellular space] => ADP [cytosol] + H+ [cytosol] + Phosphate [cytosol] + Isethionate [cytosol] | several | - | WP_023363448.1 and WP_023363450.1 and WP_079457954.1 | -
Lactose transport via ABC system (import) | ATP [cytosol] + H2O [cytosol] + Lactose [extracellular space] => ADP [cytosol] + H+ [cytosol] + Lactose [cytosol] + Phosphate [cytosol] | several | - | MKAN_RS04375 [WP_023365550_1] and MKAN_RS04385 [WP_023365554_1] and MKAN_RS04380 [WP_036393059_1] | -
L LACt3 | L-Lactate [cytosol] + H+ [extracellular space] => H+ [cytosol] + L-Lactate [extracellular space] | several | - | MKAN_RS15615 [WP_036395926_1] | -
Laminoribiose transport via ABC-transporter | ATP [cytosol] + H2O [cytosol] + Laminaribiose [extracellular space] => ADP [cytosol] + H+ [cytosol] + Phosphate [cytosol] + Laminaribiose [cytosol] | several | - | - | -
Maltose transport via ABC system | ATP [cytosol] + H2O [cytosol] + Maltose [extracellular space] => ADP [cytosol] + H+ [cytosol] + Maltose [cytosol] + Phosphate [cytosol] | several | 3.6.3.19 | MKAN_RS06585 [WP_023366440_1] and WP_023366442.1 and WP_080674206.1 | -
MALTHPabc | ATP [cytosol] + H2O [cytosol] + Maltoheptaose [extracellular space] => ADP [cytosol] + H+ [cytosol] + Maltoheptaose [cytosol] + Phosphate [cytosol] | several | - | MKAN_RS06585 [WP_023366440_1] and WP_023366442.1 and WP_080674206.1 | -
Maltotriose transport via ABC system | ATP [cytosol] + H2O [cytosol] + Maltotriose [extracellular space] => ADP [cytosol] + H+ [cytosol] + Maltotriose [cytosol] + Phosphate [cytosol] | several | 3.6.3 | - | -
Magnesium transport in/out via permease (no H+) | Magnesium [extracellular space] => Magnesium [cytosol] | several | - | corA [WP_023366438_1] or MKAN_RS06615 [WP_023366451_1] or WP_036391672.1 | -
Manganese transport in via proton symport | H+ [extracellular space] + Mn2+ [extracellular space] => H+ [cytosol] + Mn2+ [cytosol] | several | - | MKAN_RS08765 [WP_023367349_1] or MKAN_RS15060 [WP_023369408_1] | -
Methanesulfonate transport via ABC system | ATP [cytosol] + H2O [cytosol] + Methanesulfonate [extracellular space] => ADP [cytosol] + H+ [cytosol] + Methanesulfonate [cytosol] + Phosphate [cytosol] | several | - | WP_023363448.1 and WP_023363450.1 and WP_079457954.1 | -
Nickel transport via ABC system | ATP [cytosol] + H2O [cytosol] + Nickel [extracellular space] => ADP [cytosol] + H+ [cytosol] + Nickel [cytosol] + Phosphate [cytosol] | several | 3.6.3.24 | nicT [WP_036391343_1] | -
Nitrate transport in via nitrite antiport | Nitrite [cytosol] + Nitrate [extracellular space] => Nitrate [cytosol] + Nitrite [extracellular space] | several | - | WP_023370767.1 | -
O-antigen unit (O5) translocase | H+ [periplasm] + Undecaprenyl diphosphate galactose-rhamnose-mannose-abequose-acetyl [cytosol] => H+ [cytosol] + Undecaprenyl diphosphate galactose-rhamnose-mannose-abequose-acetyl [periplasm] | several | - | - | -
O-antigen unit (O5) translocase | Undecaprenyl diphosphate galactose-rhamnose-mannose-abequose-acetyl [periplasm] => Undecaprenyl diphosphate galactose-rhamnose-mannose-abequose-acetyl [extracellular space] | several | - | - | -
Pdima translocase | Phthiocerol dimycocerosate A (Mtb) [cytosol] => Phthiocerol dimycocerosate A (Mtb) [extracellular space] | several | - | MKAN_RS22865 [WP_023372256_1] | -
Phosphate transport via ABC system | ATP [cytosol] + H2O [cytosol] + Phosphate [extracellular space] => ADP [cytosol] + H+ [cytosol] + 2 Phosphate [cytosol] | several | 3.6.3.27 | pstB [WP_023367959_1] or MKAN_RS11050 [WP_036395465_1] | -
Ppdima translocase | Phenol phthiocerol dimycocerosate (Mtb) [cytosol] => Phenol phthiocerol dimycocerosate (Mtb) [extracellular space] | several | - | MKAN_RS22865 [WP_023372256_1] | -
L-proline transport via ABC system | ATP [cytosol] + H2O [cytosol] + L-Proline [extracellular space] => ADP [cytosol] + H+ [cytosol] + Phosphate [cytosol] + L-Proline [cytosol] | several | - | MKAN_RS13200 [WP_023368799_1] and MKAN_RS13205 [WP_023368800_1] and MKAN_RS13210 [WP_023368801_1] and MKAN_RS13215 [WP_023368802_1] | -
D-ribose transport via ABC system | ATP [cytosol] + H2O [cytosol] + D-Ribose [extracellular space] => ADP [cytosol] + H+ [cytosol] + Phosphate [cytosol] + D-Ribose [cytosol] | several | 3.6.3.17 | MKAN_RS06585 [WP_023366440_1] and WP_023366442.1 and WP_080674206.1 | -
L serine reversible transport via proton symport | H+ [extracellular space] + L-Serine [extracellular space] <=> H+ [cytosol] + L-Serine [cytosol] | several | - | MKAN_RS27185 [WP_023373871_1] | -
SKMt2 | H+ [extracellular space] + Shikimate [extracellular space] <=> H+ [cytosol] + Shikimate [cytosol] | several | - | MKAN_RS06775 [WP_036392794_1] | -
Sulfur diffusion | Sulfur [extracellular space] <=> Sulfur [cytosol] | several | - | none (spontaneous) | -
Sulfoacetate transport via ABC system | ATP [cytosol] + H2O [cytosol] + Sulfoacetate [extracellular space] => ADP [cytosol] + H+ [cytosol] + Phosphate [cytosol] + Sulfoacetate [cytosol] | several | - | WP_023363448.1 and WP_023363450.1 and WP_079457954.1 | -
Sulfate transport via ABC system | ATP [cytosol] + H2O [cytosol] + Sulfate [extracellular space] => ADP [cytosol] + H+ [cytosol] + Phosphate [cytosol] + Sulfate [cytosol] | several | 3.6.3.25 | WP_023365724.1 and cysW [WP_023365726_1] and cysT [WP_023365728_1] and MKAN_RS04825 [WP_023365730_1] | -
Tartrate/succinate antiporter | Succinate [cytosol] + L-tartrate [extracellular space] <=> L-tartrate [cytosol] + Succinate [extracellular space] | several | - | - | -
Taurine transport via ABC system | ATP [cytosol] + H2O [cytosol] + Taurine [extracellular space] => ADP [cytosol] + H+ [cytosol] + Phosphate [cytosol] + Taurine [cytosol] | several | 3.6.3.36 | WP_023363448.1 and WP_023363450.1 and WP_079457954.1 | -
Trehalose  transport via ABC system | ATP [cytosol] + H2O [cytosol] + Trehalose [extracellular space] => ADP [cytosol] + H+ [cytosol] + Phosphate [cytosol] + Trehalose [cytosol] | several | - | MKAN_RS06585 [WP_023366440_1] and WP_023366442.1 and WP_080674206.1 | -
Thiosulfate transport via ABC system | ATP [cytosol] + H2O [cytosol] + Thiosulfate [extracellular space] => ADP [cytosol] + H+ [cytosol] + Phosphate [cytosol] + Thiosulfate [cytosol] | several | 3.6.3.25 | WP_023365724.1 and cysW [WP_023365726_1] and cysT [WP_023365728_1] and MKAN_RS04825 [WP_023365730_1] | -
Xylotriose ABC transport | ATP [cytosol] + H2O [cytosol] + Xylotriose [extracellular space] => ADP [cytosol] + H+ [cytosol] + Phosphate [cytosol] + Xylotriose [cytosol] | several | - | - | -
D-xylose transport via ABC system | ATP [cytosol] + H2O [cytosol] + D-Xylose [extracellular space] => ADP [cytosol] + H+ [cytosol] + Phosphate [cytosol] + D-Xylose [cytosol] | several | - | MKAN_RS06585 [WP_023366440_1] and WP_023366442.1 and WP_080674206.1 | -
Xylobiose ABC transport | ATP [cytosol] + H2O [cytosol] + Xylobiose [extracellular space] => ADP [cytosol] + H+ [cytosol] + Phosphate [cytosol] + Xylobiose [cytosol] | several | - | - | -
D-xylose transport in via proton symport | H+ [extracellular space] + D-Xylose [extracellular space] => H+ [cytosol] + D-Xylose [cytosol] | several | - | WP_080674058.1 | -
Cadminum transport out via antiport | Cadmium [cytosol] + H+ [extracellular space] + Potassium [extracellular space] => H+ [cytosol] + Potassium [cytosol] + Cadmium [extracellular space] | several | - | MKAN_RS16825 [WP_023370131_1] | -
NAKtr | Potassium [cytosol] + Sodium [extracellular space] => Sodium [cytosol] + Potassium [extracellular space] | several | - | MKAN_RS20490 [WP_023371636_1] | -
Potassium ABC transporter | ATP [cytosol] + H2O [cytosol] + Potassium [extracellular space] => ADP [cytosol] + H+ [cytosol] + Potassium [cytosol] + Phosphate [cytosol] | several | 3.6.3.12 | kdpA [WP_023367047_1] and MKAN_RS08005 [WP_023367051_1] and WP_036392332.1 | -
Zinc transport out via antiport | Zinc [cytosol] + H+ [extracellular space] + Potassium [extracellular space] => H+ [cytosol] + Potassium [cytosol] + Zinc [extracellular space] | several | - | MKAN_RS16825 [WP_023370131_1] | -
Copper transport via ABC system | ATP [cytosol] + H2O [cytosol] + Cu2+ [extracellular space] => ADP [cytosol] + Cu2+ [cytosol] + H+ [cytosol] + Phosphate [cytosol] | several | 3.6.3.4 | MKAN_RS14925 [WP_023369349_1] | -
Copper export via ATPase | ATP [cytosol] + Cu2+ [cytosol] + H2O [cytosol] => ADP [cytosol] + H+ [cytosol] + Phosphate [cytosol] + Cu2+ [extracellular space] | several | 3.6.3.4 | MKAN_RS14925 [WP_023369349_1] or WP_023371397.1 or WP_036394309.1 | -

Genes: WP_080674058.1, MKAN_RS16630, MKAN_RS17715, WP_023363448.1, WP_023363450.1, WP_079457954.1, MKAN_RS14565, MKAN_RS26615, ctpC, MKAN_RS16825, MKAN_RS13200, MKAN_RS13205, MKAN_RS13210, MKAN_RS13215, corA, MKAN_RS14925, WP_023371397.1, WP_036394309.1, MKAN_RS27185, feoB, WP_023369484.1, MKAN_RS21015, MKAN_RS01540, WP_023365365.1, WP_080674103.1, MKAN_RS18735, MKAN_RS22495, MKAN_RS06585, WP_023366442.1, WP_080674206.1, MKAN_RS23695, MKAN_RS23710, MKAN_RS23705, MKAN_RS23700, MKAN_RS17890, kdpA, MKAN_RS08005, WP_036392332.1, MKAN_RS04375, MKAN_RS04385, MKAN_RS04380, MKAN_RS15615, MKAN_RS06615, WP_036391672.1, MKAN_RS08765, MKAN_RS15060, MKAN_RS20490, nicT, WP_023370767.1, MKAN_RS22865, pstB, MKAN_RS11050, MKAN_RS06775, WP_023365724.1, cysW, cysT, MKAN_RS04825